One subsystem of AGORA2 Exiguobacterium undae ERR2221363, a genome-scale metabolic model of Exiguobacterium undae ERR2221363, version 2.01: 4 reactions and 4 genes.

1. a-galactosidase (melibiose), EC 3.2.1.22
   H2O + Melibiose → D-Galactose + D-glucose  (cytosol)
   Genes: ERR2221363.contigs.RAST.CDS.2181

2. a-galactosidase (stachyose), EC 3.2.1.22
   H2O + Stachyose ⇌ D-Galactose + Raffinose  (cytosol)
   Genes: ERR2221363.contigs.RAST.CDS.2181

3. Raffinose galactohydrolase, EC 3.2.1.22
   H2O + Raffinose → D-Galactose + Sucrose  (cytosol)
   Genes: ERR2221363.contigs.RAST.CDS.2181

4. sucrose hydrolyzing enzyme, EC 3.2.1.26
   H2O + Sucrose → D-Fructose + D-glucose  (cytosol)
   Genes: ERR2221363.contigs.RAST.CDS.1030 or ERR2221363.contigs.RAST.CDS.1654 or ERR2221363.contigs.RAST.CDS.3127

Subsystem: Plant polysaccharide degradation